Organism: Triticum turgidum
Source: MapMan bin assignment (PLAZA 5.0)

Genes assigned to this bin (6):
TRITD1Bv1G032960, TRITD2Av1G051420, TRITD2Av1G226820, TRITD2Bv1G188900, TRITD6Av1G143400, TRITD7Av1G226920

MapMan bin: Protein biosynthesis > ribosome biogenesis > large ribosomal subunit (LSU) > LSU proteome > component RPL14
Identifier: 17.1.2.1.15
Parent bin: Protein biosynthesis > ribosome biogenesis > large ribosomal subunit (LSU) > LSU proteome
